MapMan bin: Amino acid metabolism > degradation > branched-chain amino acid > valine > methylmalonate-semialdehyde dehydrogenase
Species: Setaria italica
Database: MapMan bin assignment (PLAZA 5.0)
Identifier: 4.2.7.6.2
Parent bin: Amino acid metabolism > degradation > branched-chain amino acid > valine

Genes assigned to this bin (1):
- Seita.2G066900
